Organism: Fusarium duplospermum. Proteins placed by automatic annotation (unreviewed entries).

Other members. Genes: CEP54_005393 (A0A428QCT5), CEP54_002020 (A0A428QXH1)

Pathway: selenocysteinyl-tRNA(Sec) biosynthesis (aminoacyl-trna biosynthesis) in Fusarium duplospermum.
